Organism: Mus musculus (translated from human by orthology)

Regulation collected from pathway and interaction resources:
1. Binding partners, no direction known: Pabpc1 [ELM, HINT, HPRD, LMPID, Lit-BM-17; PMID 16804161, 33961781]

Target: Paip2b
Identifier: Q91W45
Protein name: Polyadenylate-binding protein-interacting protein 2B